Organism: Brachypodium distachyon
Source: MapMan bin assignment (PLAZA 5.0)

Genes assigned to this bin (1):
- LOC100832467 (electron transfer flavoprotein-ubiquinone oxidoreductase, mitochondrial)

MapMan bin: Amino acid metabolism > degradation > branched-chain amino acid > acyl-CoA dehydrogenase oxidation > electron transfer flavoprotein-ubiquinone oxidoreductase (ETF-QO)
Identifier: 4.2.7.8.2
Parent bin: Amino acid metabolism > degradation > branched-chain amino acid > acyl-CoA dehydrogenase oxidation
